L-proline biosynthesis in Sphingomonas rubra

Class: Amino-acid biosynthesis. Proteins placed by automatic annotation (unreviewed entries).

Sub-pathway: L-glutamate 5-semialdehyde from L-glutamate
Step 1 of 2: glutamate 5-kinase (EC 2.7.2.11). Genes: proB (SAMN04488241_10194, A0A1I5PMB8)
  L-glutamate + ATP = L-glutamyl 5-phosphate + ADP [RHEA:14877]
Step 2 of 2: glutamate-5-semialdehyde dehydrogenase (EC 1.2.1.41). Genes: proA (SAMN04488241_110162, A0A1I5U6F0)
  L-glutamate 5-semialdehyde + phosphate + NADP(+) = L-glutamyl 5-phosphate + NADPH + H(+) [RHEA:19541]

Sub-pathway: L-proline from L-glutamate 5-semialdehyde
Step 1 of 1: pyrroline-5-carboxylate reductase (EC 1.5.1.2). Genes: proC (SAMN04488241_101111, A0A1I5PNE0)
  L-proline + NAD(+) = (S)-1-pyrroline-5-carboxylate + NADH + 2 H(+) [RHEA:14105]
  L-proline + NADP(+) = (S)-1-pyrroline-5-carboxylate + NADPH + 2 H(+) [RHEA:14109]
